Haemophilus influenzae CHBN-III-2
=================================

Carbohydrate-active enzymes of this genome, by CAZy family (locus or protein name [GenBank protein]).
Taxonomy ID: 727
Lineage: cellular organisms; Bacteria; Pseudomonadati; Pseudomonadota; Gammaproteobacteria; Pasteurellales; Pasteurellaceae; Haemophilus
Glycoside Hydrolases (GH) in 10 proteins; GlycosylTransferases (GT) in 36 proteins; Carbohydrate Esterases (CE) in 2 proteins; Carbohydrate-Binding Modules (CBM) in 4 proteins

GH3 (1): CHBNIII2_00330 (NagZ) [BBE97447.1]
GH19 (1): CHBNIII2_12840 [BBE98698.1]
GH23 (3): CHBNIII2_02450 (MltC) [BBE97659.1]; CHBNIII2_01730 (SlT) [BBE97587.1]; CHBNIII2_07610 (MltF) [BBE98175.1]
GH77 (1): CHBNIII2_11980 (MalQ) [BBE98612.1]
GH102 (1): CHBNIII2_09000 (MltA) [BBE98314.1]
GHnc (1): CHBNIII2_05390 (MltG) [BBE97953.1]
GT2 (6): CHBNIII2_01320 [BBE97546.1]; CHBNIII2_01310 [BBE97545.1]; CHBNIII2_03600 [BBE97774.1]; CHBNIII2_15500 [BBE98964.1]; CHBNIII2_10630 [BBE98477.1]; CHBNIII2_10620 [BBE98476.1]
GT4 (2): CHBNIII2_10600 [BBE98474.1]; CHBNIII2_04490 [BBE97863.1]
GT5 (1): CHBNIII2_12020 (GlgA) [BBE98616.1]
GT8 (2): CHBNIII2_07650 (fragment) [BBE98179.1]; CHBNIII2_07360 [BBE98150.1]
GT9 (3): CHBNIII2_17340 (RfaF) [BBE99148.1]; CHBNIII2_04760 [BBE97890.1]; CHBNIII2_07330 (OpsX) [BBE98147.1]
GT19 (1): CHBNIII2_17800 (LpxB) [BBE99194.1]
GT25 (6): CHBNIII2_02520 [BBE97666.1]; CHBNIII2_02410 (fragment) [BBE97655.1]; CHBNIII2_04470 (fragment) [BBE97861.1]; CHBNIII2_04500 [BBE97864.1]; CHBNIII2_04460 (fragment) [BBE97860.1]; CHBNIII2_10610 [BBE98475.1]
GT28 (1): CHBNIII2_17020 (MurG) [BBE99116.1]
GT30 (1): CHBNIII2_03610 (WaaA) [BBE97775.1]
GT35 (1): CHBNIII2_12030 (GlgP) [BBE98617.1]
GT41 (1): CHBNIII2_10790 (Hmwc_1) [BBE98493.1]
GT42 (2): CHBNIII2_01370 [BBE97551.1]; CHBNIII2_06390 [BBE98053.1]
GT51 (3): CHBNIII2_01710 (MtgA) [BBE97585.1]; CHBNIII2_05560 (MrcA) [BBE97970.1]; CHBNIII2_10380 (MrcB) [BBE98452.1]
GT52 (1): CHBNIII2_10590 (LsT) [BBE98473.1]
GT100 (1): CHBNIII2_01300 [BBE97544.1]
GT119 (2): CHBNIII2_17030 (FtsW) [BBE99117.1]; CHBNIII2_09870 (MrdB) [BBE98401.1]
GT121 (1): CHBNIII2_01270 [BBE97541.1]
GTnc (1): CHBNIII2_12290 (fragment) [BBE98643.1]
CE9 (1): CHBNIII2_08820 (NagA) [BBE98296.1]
CE11 (1): CHBNIII2_16960 (LpxC) [BBE99110.1]
CBM48+GH13 (2): CHBNIII2_11990 (GlgB) [BBE98613.1]; CHBNIII2_12000 (GlgX) [BBE98614.1]
CBM50 (1): CHBNIII2_03020 (LppB) [BBE97716.1]
CBM50+CBM50 (1): CHBNIII2_09520 (AmiB) [BBE98366.1]